phaeogem Pelvetia canaliculata: inosine 5'-phosphate degradation
Organism: Pelvetia canaliculata
4 reactions and 28 genes.

1. IMP:NAD+ oxidoreductase
   IMP + H2O + NAD+ <=> XMP + NADH + H+  (cytosol)
   Genes: (P_canaliculata_contig25004_11940_1) or (P_canaliculata_contig4456_16723_1) or (P_canaliculata_contig7961_21643_1) or (P_canaliculata_contig10529_723_1) or (P_canaliculata_contig25004_11940_1 and P_canaliculata_contig7961_21643_1) or (P_canaliculata_contig276_12751_1) or (P_canaliculata_contig44_16611_1)

2. Xanthosine 5'-phosphate phosphohydrolase
   XMP + H2O => xanthosine + phosphate  (cytosol)
   Genes: (P_canaliculata_contig16110_7560_1) or (P_canaliculata_contig43383_16491_1) or (P_canaliculata_contig7618_21246_1) or (P_canaliculata_contig16491_7936_1) or (P_canaliculata_contig13713_4784_1) or (P_canaliculata_contig18278_9244_1) or (P_canaliculata_contig39260_15620_1) or (P_canaliculata_contig439_16590_1) or (P_canaliculata_contig12_2590_1) or (P_canaliculata_contig7703_21353_1 and P_canaliculata_contig1531_6676_1) or (P_canaliculata_contig112219_1581_1) or (P_canaliculata_contig15211_6571_1) or (P_canaliculata_contig9526_23553_1) or (P_canaliculata_contig91129_23070_1)

3. Xanthosine:orthophosphate ribosyltransferase
   xanthosine + phosphate <=> xanthine + α-D-ribose-1-phosphate  (cytosol)
   Genes: (P_canaliculata_contig2_10007_1) or (P_canaliculata_contig20_10045_1)

4. xanthine:NAD+ oxidoreductase
   xanthine + NAD+ + H2O <=> urate + NADH + H+  (cytosol)
   Genes: (P_canaliculata_contig117519_2273_1 and P_canaliculata_contig34969_14689_1 and P_canaliculata_contig165652_8013_1 and P_canaliculata_contig6036_19311_1) or (P_canaliculata_contig6036_19312_1) or (P_canaliculata_contig34969_14689_1) or (P_canaliculata_contig6036_19311_1)

Genes: P_canaliculata_contig25004_11940_1, P_canaliculata_contig4456_16723_1, P_canaliculata_contig7961_21643_1, P_canaliculata_contig10529_723_1, P_canaliculata_contig276_12751_1, P_canaliculata_contig44_16611_1, P_canaliculata_contig117519_2273_1, P_canaliculata_contig34969_14689_1, P_canaliculata_contig165652_8013_1, P_canaliculata_contig6036_19311_1, P_canaliculata_contig6036_19312_1, P_canaliculata_contig2_10007_1, P_canaliculata_contig20_10045_1, P_canaliculata_contig16110_7560_1, P_canaliculata_contig43383_16491_1, P_canaliculata_contig7618_21246_1, P_canaliculata_contig16491_7936_1, P_canaliculata_contig13713_4784_1, P_canaliculata_contig18278_9244_1, P_canaliculata_contig39260_15620_1, P_canaliculata_contig439_16590_1, P_canaliculata_contig12_2590_1, P_canaliculata_contig7703_21353_1, P_canaliculata_contig1531_6676_1, P_canaliculata_contig112219_1581_1, P_canaliculata_contig15211_6571_1, P_canaliculata_contig9526_23553_1, P_canaliculata_contig91129_23070_1